A KEGG organism pathway
Organism: Tinamus guttatus (white-throated tinamou) (Eukaryotes > Animals > Birds > Palaeognathae)
Derived from the reference map by orthology, which does not show that the pathway is active here.
Only part of this genome's gene assignments is listed here.

Reaction sequence 1
Step 1: Dolichyl phosphate => N-Acetyl-D-glucosaminyldiphosphodolichol. UDP-N-acetyl-alpha-D-glucosamine + Dolichyl phosphate <=> UMP + N-Acetyl-D-glucosaminyldiphosphodolichol (R05969, EC 2.7.8.15). Catalysed by UDP-N-acetylglucosamine--dolichyl-phosphate N-acetylglucosaminephosphotransferase: DPAGT1 (104569333).
Step 2: N-Acetyl-D-glucosaminyldiphosphodolichol => N,N'-Chitobiosyldiphosphodolichol. UDP-N-acetyl-D-glucosamine + N-Acetyl-D-glucosaminyldiphosphodolichol <=> UDP + N,N'-Chitobiosyldiphosphodolichol (R05970, EC 2.4.1.141). Catalysed by beta-1,4-N-acetylglucosaminyltransferase: ALG13 (104579975); beta-1,4-N-acetylglucosaminyltransferase: ALG14 (104580878).
Step 3: N,N'-Chitobiosyldiphosphodolichol => (GlcNAc)2 (Man)1 (PP-Dol)1. GDP-D-mannose + N,N'-Chitobiosyldiphosphodolichol <=> GDP + G00003 (R05972, EC 2.4.1.142). Catalysed by beta-1,4-mannosyltransferase: ALG1 (104570251).
Step 4: (GlcNAc)2 (Man)1 (PP-Dol)1 => (GlcNAc)2 (Man)2 (PP-Dol)1. GDP-D-mannose + G00003 <=> GDP + G00004 (R05973, EC 2.4.1.132). Catalysed by alpha-1,3/alpha-1,6-mannosyltransferase: ALG2 (104572970).
Step 5: (GlcNAc)2 (Man)2 (PP-Dol)1 => (GlcNAc)2 (Man)3 (PP-Dol)1. GDP-D-mannose + G00004 <=> GDP + G00005 (R06238, EC 2.4.1.257). Catalysed by alpha-1,3/alpha-1,6-mannosyltransferase: ALG2.
Step 6: (GlcNAc)2 (Man)3 (PP-Dol)1 => (GlcNAc)2 (Man)4 (PP-Dol)1. G00005 + GDP-D-mannose <=> G10526 + GDP (R06127, EC 2.4.1.131). Catalysed by alpha-1,2-mannosyltransferase: ALG11 (104572547).
Step 7: (GlcNAc)2 (Man)4 (PP-Dol)1 => (GlcNAc)2 (Man)5 (PP-Dol)1. G10526 + GDP-D-mannose <=> G00006 + GDP (R06128, EC 2.4.1.131). Catalysed by alpha-1,2-mannosyltransferase: ALG11.
Step 8: (GlcNAc)2 (Man)5 (PP-Dol)1 => (GlcNAc)2 (Man)6 (PP-Dol)1. Dolichyl phosphate D-mannose + G00006 <=> Dolichyl phosphate + G10595 (R06258, EC 2.4.1.258). Catalysed by alpha-1,3-mannosyltransferase: ALG3 (104578248).
Step 9: (GlcNAc)2 (Man)6 (PP-Dol)1 => (GlcNAc)2 (Man)7 (PP-Dol)1. Dolichyl phosphate D-mannose + G10595 <=> Dolichyl phosphate + G10596 (R06259, EC 2.4.1.259). Catalysed by alpha-1,2-mannosyltransferase: 104572272.
Step 10: (GlcNAc)2 (Man)7 (PP-Dol)1 => (GlcNAc)2 (Man)8 (PP-Dol)1. Dolichyl phosphate D-mannose + G10596 <=> Dolichyl phosphate + G10597 (R06260, EC 2.4.1.260). Catalysed by alpha-1,6-mannosyltransferase: ALG12 (104568650).
Step 11: (GlcNAc)2 (Man)8 (PP-Dol)1 => (GlcNAc)2 (Man)9 (PP-Dol)1. Dolichyl phosphate D-mannose + G10597 <=> Dolichyl phosphate + G00007 (R06261, EC 2.4.1.261). Catalysed by alpha-1,2-mannosyltransferase: 104572272.
Step 12: From the substrate of step 1: Dolichyl phosphate => Dolichyl beta-D-glucosyl phosphate. UDP-glucose + Dolichyl phosphate <=> UDP + Dolichyl beta-D-glucosyl phosphate (R01005, EC 2.4.1.117). Catalysed by dolichyl-phosphate beta-glucosyltransferase: ALG5 (104576231).
Step 13: Dolichyl beta-D-glucosyl phosphate + (GlcNAc)2 (Man)9 (PP-Dol)1 => (Glc)1 (GlcNAc)2 (Man)9 (PP-Dol)1. Dolichyl D-glucosyl phosphate + G00007 <=> Dolichyl phosphate + G10598 (R06262, EC 2.4.1.267). Catalysed by alpha-1,3-glucosyltransferase: ALG6 (104576289).
Step 14: (Glc)1 (GlcNAc)2 (Man)9 (PP-Dol)1 => (Glc)2 (GlcNAc)2 (Man)9 (PP-Dol)1. Dolichyl D-glucosyl phosphate + G10598 <=> Dolichyl phosphate + G10599 (R06263, EC 2.4.1.265). Catalysed by alpha-1,3-glucosyltransferase: ALG8 (104572711).
Step 15: (Glc)2 (GlcNAc)2 (Man)9 (PP-Dol)1 => (Glc)3 (GlcNAc)2 (Man)9 (PP-Dol)1. Dolichyl D-glucosyl phosphate + G10599 <=> Dolichyl phosphate + G00008 (R06264, EC 2.4.1.256). Catalysed by alpha-1,2-glucosyltransferase: ALG10 (104576451).

Reaction sequence 2 (genes listed for only part of it)
Step 1: (GlcNAc)3 (Man)5 (Asn)1 => (GlcNAc)3 (Man)3 (Asn)1. G00013 + 2 H2O <=> G00014 + 2 alpha-D-Mannose (R05984, EC 3.2.1.114). Catalysed by alpha-mannosidase II: MAN2A1 (104580109).
Step 2: (GlcNAc)3 (Man)3 (Asn)1 => (GlcNAc)4 (Man)3 (Asn)1. Reaction R05985.
Step 3: (GlcNAc)4 (Man)3 (Asn)1 => (GlcNAc)5 (Man)3 (Asn)1. UDP-N-acetyl-D-glucosamine + G00015 <=> UDP + G00019 (R05986, EC 2.4.1.144). Catalysed by beta-1,4-mannosyl-glycoprotein beta-1,4-N-acetylglucosaminyltransferase: MGAT3 (104572933).
Step 4: From the product of step 2: (GlcNAc)4 (Man)3 (Asn)1 => (GlcNAc)5 (Man)3 (Asn)1. UDP-N-acetyl-D-glucosamine + G00015 <=> UDP + G00020 (R05987, EC 2.4.1.145). Catalysed by alpha-1,3-mannosylglycoprotein beta-1,4-N-acetylglucosaminyltransferase A/B: MGAT4A (104570776), MGAT4B (104571335), MGAT4D (104572527).
Step 5: (GlcNAc)5 (Man)3 (Asn)1 => (GlcNAc)6 (Man)3 (Asn)1. UDP-N-acetyl-D-glucosamine + G00020 <=> UDP + G00021 (R05991, EC 2.4.1.155). Catalysed by alpha-1,3(6)-mannosylglycoprotein beta-1,6-N-acetyl-glucosaminyltransferase: MGAT5 (104565378); mannosyl alpha-1,6-glycoprotein beta-1,6-N-acetyl-glucosaminyltransferase, isozyme B: MGAT5B (104571991).
Step 6: (GlcNAc)6 (Man)3 (Asn)1 => (GlcNAc)7 (Man)3 (Asn)1. UDP-N-acetyl-D-glucosamine + G00021 <=> UDP + G00022 (R05992, EC 2.4.1.201). Catalysed by alpha-1,3-mannosylglycoprotein beta-1,4-N-acetylglucosaminyltransferase C: MGAT4C (104568398), 104572580.
Step 7: From the product of step 2: (GlcNAc)4 (Man)3 (Asn)1 => Core fucose. GDP-L-fucose + G00015 <=> GDP + Core fucose (R05988, EC 2.4.1.68). Catalysed by glycoprotein 6-alpha-L-fucosyltransferase: FUT8 (104571234).
Step 8: Core fucose => (Gal)2 (GlcNAc)4 (LFuc)1 (Man)3 (Asn)1. 2 UDP-D-galactose + Core fucose <=> 2 UDP + G00017 (R05989, EC 2.4.1.38). Catalysed by beta-1,4-galactosyltransferase 1: B4GALT1 (104578635); beta-1,4-galactosyltransferase 3: B4GALT3 (104566933).
Step 9: (Gal)2 (GlcNAc)4 (LFuc)1 (Man)3 (Asn)1 => DS 3. 2 CMP-N-acetylneuraminate + G00017 <=> 2 CMP + DS 3 (R05990, EC 2.4.3.1). Catalysed by beta-galactoside alpha-2,6-sialyltransferase (sialyltransferase 1): ST6GAL1 (104578397).

Further reactions
  (GlcNAc)2 (Man)9 (Asn)1 => (GlcNAc)2 (Man)8 (Asn)1. H2O + G00011 <=> D-Mannose + G10694 (R06722, EC 3.2.1.209). Catalysed by endoplasmic reticulum Man9GlcNAc2 1,2-alpha-mannosidase: MAN1B1 (104573516).
  (GlcNAc)2 (Man)8 (Asn)1 => (GlcNAc)2 (Man)5 (Asn)1. G10694 + 3 H2O <=> G00012 + 3 D-Mannose (R12479, EC 3.2.1.113). Catalysed by mannosyl-oligosaccharide alpha-1,2-mannosidase: MAN1A1 (104570764), MAN1A2 (104576499), MAN1C1 (104581097).
  (Glc)3 (GlcNAc)2 (Man)9 (PP-Dol)1 + Protein asparagine => Dolichyl diphosphate + (Glc)3 (GlcNAc)2 (Man)9 (Asn)1. Protein asparagine + G00008 <=> Dolichyl diphosphate + G00009 (R05976, EC 2.4.99.18). Catalysed by dolichyl-diphosphooligosaccharide---protein glycosyltransferase: STT3B (104568394); dolichyl-diphosphooligosaccharide---protein glycosyltransferase subunit 1 (ribophorin I): RPN1 (104565891); dolichyl-diphosphooligosaccharide---protein glycosyltransferase subunit 2 (ribophorin II): RPN2 (104568543); dolichyl-diphosphooligosaccharide---protein glycosyltransferase subunit DAD1/OST2: DAD1 (104567291); dolichyl-diphosphooligosaccharide---protein glycosyltransferase subunit DDOST/WBP1: DDOST (104566902); dolichyl-diphosphooligosaccharide---protein glycosyltransferase subunit MAGT1/TUSC3: TUSC3 (104571891), MAGT1 (104575401); oligosaccharyltransferase complex subunit OSTC: OSTC (104578544); transmembrane protein 258: TMEM258 (104578816); dolichyl-diphosphooligosaccharide--protein glycosyltransferase subunit KCP2: KRTCAP2 (104569653).
  Dolichol => Dolichyl phosphate. CTP + Dolichol <=> CDP + Dolichyl phosphate (R01018, EC 2.7.1.108). Catalysed by dolichol kinase: DOLK (104581174).
  GDP-mannose + Dolichyl phosphate => Dolichyl phosphate D-mannose. GDP-mannose + Dolichyl phosphate <=> GDP + Dolichyl phosphate D-mannose (R01009, EC 2.4.1.83). Catalysed by dolichol-phosphate mannosyltransferase: DPM1 (104566313); dolichol phosphate-mannose biosynthesis regulatory protein: DPM2 (104572390).
  Dolichyl diphosphate => Dolichyl phosphate. Dolichyl diphosphate + H2O <=> Dolichyl phosphate + Orthophosphate (R01004, EC 3.6.1.43). Catalysed by dolichyldiphosphatase: DOLPP1 (104570466).
  Polyprenol => Dolichol. Dolichol + NADP+ <=> Polyprenol + NADPH + H+ (R12299, EC 1.3.1.94). Catalysed by 3-oxo-5-alpha-steroid 4-dehydrogenase 3 / polyprenol reductase: SRD5A3 (104565610).
  Polyprenol => ditrans,polycis-Polyprenal. Polyprenol + NAD+ <=> ditrans,polycis-Polyprenal + NADH + H+ (R13402, EC 1.1.1.441). Catalysed by polyprenol dehydrogenase [NAD(P)H]: DHRSX (104570993).
  ditrans,polycis-Polyprenal => Dolichal. Dolichal + NADP+ <=> ditrans,polycis-Polyprenal + NADPH + H+ (R13444, EC 1.3.1.94). Catalysed by 3-oxo-5-alpha-steroid 4-dehydrogenase 3 / polyprenol reductase: SRD5A3.
  Dolichal => Dolichol. Dolichol + NADP+ <=> Dolichal + NADPH + H+ (R13403, EC 1.1.1.441). Catalysed by polyprenol dehydrogenase [NAD(P)H]: DHRSX.

Interactions and regulation (reference wiring, genes placed by orthology)
  MAN1B1 is linked to MAN1A1/MAN1A2/MAN1C1 (relation type not given).

Other genes on the map
  ST6GAL2 (104574121): beta-galactoside alpha-2,6-sialyltransferase 2 [K00779; EC 2.4.3.1]
  104579524: beta-galactoside alpha-2,6-sialyltransferase 2-like [K00779; EC 2.4.3.1]

Name of this pathway: N-Glycan biosynthesis - Tinamus guttatus (white-throated tinamou)
KEGG pathway tgt00510
Class: Metabolism > Glycan biosynthesis and metabolism

Modules complete in this genome
  N-glycan precursor biosynthesis (M00055)
  N-glycosylation by oligosaccharyltransferase (M00072)
